L-lysine fermentation to acetate and butanoate

Organism: Rhodobacter sphaeroides 2.4.1
Source: GCF_000012905Cyc 28.1 (computationally predicted pathway/genome database)

Identifier: P163-PWY
Synonyms: 3-keto-5-aminohexanoate pathway; L-lysine fermentation to acetate and butyrate; L-lysine fermentation to acetic acid and butanoic acid
Pathway class: Fermentation to Acetate; Fermentation to Butanoate; L-lysine Degradation
Evidence: computational

Reactions in order:
1. L-lysine => L-β-lysine (EC 5.4.3.2; LYSINE-23-AMINOMUTASE-RXN)
   enzyme: L-lysine 2,3-aminomutase, encoded by RSP_3227
2. L-β-lysine <=> (3S,5S)-3,5-diaminohexanoate (EC 5.4.3.3; BETA-LYSINE-56-AMINOMUTASE-RXN)
   no enzyme is linked to this step in the database
3. (3S,5S)-3,5-diaminohexanoate + NAD+ + H2O => H+ + (S)-5-amino-3-oxohexanoate + ammonium + NADH (EC 1.4.1.11; 1.4.1.11-RXN)
   no enzyme is linked to this step in the database
4. (S)-5-amino-3-oxohexanoate + acetyl-CoA <=> (S)-3-aminobutanoyl-CoA + acetoacetate (EC 2.3.1.247; R125-RXN)
   enzyme: 3-keto-5-aminohexanoate cleavage enzyme, encoded by RSP_3015
5. (S)-3-aminobutanoyl-CoA => ammonium + crotonyl-CoA (EC 4.3.1.14; 4.3.1.14-RXN)
   no enzyme is linked to this step in the database
6. crotonyl-CoA + a reduced electron-transfer flavoprotein <=> butanoyl-CoA + an oxidized electron-transfer flavoprotein + H+ (EC 1.3.8.1; BUTYRYL-COA-DEHYDROGENASE-RXN)
   enzyme: Acyl-CoA dehydrogenase, encoded by RSP_0156
7. butanoyl-CoA + acetoacetate => butanoate + acetoacetyl-CoA (EC 2.8.3.9; 2.8.3.9-RXN)
   no enzyme is linked to this step in the database
   follows step 4
8. acetoacetyl-CoA + coenzyme A <=> 2 acetyl-CoA (EC 2.3.1.16, 2.3.1.9; ACETYL-COA-ACETYLTRANSFER-RXN)
   enzyme: acetyl-CoA acetyltransferase, encoded by RSP_0745, RSP_2197
   enzyme: putative Thiolase, encoded by RSP_3184
   enzyme: beta-ketothiolase, encoded by RSP_1354
9. phosphate + acetyl-CoA <=> acetyl phosphate + coenzyme A (EC 2.3.1.8; PHOSACETYLTRANS-RXN)
   enzyme: phosphate acetyltransferase, encoded by RSP_1593, RSP_1217, RSP_1255
   enzyme: phosphotransacetylase, encoded by pta (RSP_4009)
10. ADP + acetyl phosphate => ATP + acetate (EC 2.7.2.15, 2.7.2.1; ACETATEKIN-RXN)
   enzyme: putative acetate kinase (acetokinase), encoded by RSP_1254

Genes (18): RSP_3227, RSP_3015, RSP_0156, RSP_0745, RSP_2197, RSP_3184, RSP_1354, RSP_1593, RSP_1217, RSP_1255, pta, RSP_1254, RSP_1295, RSP_2199, RSP_7647, RSP_3018, RSP_3182, RSP_0742
